Transcriptional activation of mitochondrial biogenesis

Organism: Bos taurus
Source: Reactome R-BTA-2151201

Inferred computationally, by protein orthology, from the curated human pathway; names of forms and residue numbers follow that pathway's proteins.

Part of: Mitochondrial biogenesis

PMID: 19575678, 20933024, 22265687, 22817841, 19682549

Steps (the source gives no order):

Step 1. SIRT4 transfers ADPRib to GLUD
Equation: GLUD1 + NAD => phospho-RibC-GLUD1 + NAM
Takes place in: mitochondrial matrix
Enzyme or catalyst: SIRT4:Zn2+, NAD+ poly-ADP-ribosyltransferase activity (active unit: SIRT4) (EC 2.4.2.30)
Where:
  phospho-RibC-GLUD1: with adenosine diphosphoribosyl (ADP-ribosyl) modified residue
  NAM = nicotinamide
  SIRT4:Zn2+ = complex of Zn2+, SIRT4
PMID: 17715127, 16959573

Step 2. Formation of NRF2
Equation: GABPB1(1-383) + GABPB1(1-360) + GABPB1(1-348) + GABPA + GABPB1(1-395) => NRF2
Takes place in: nucleoplasm
Where:
  NRF2 = complex of GABPB1(1-383), GABPB1(1-360), GABPB1(1-348), GABPA, GABPB1(1-395)
PMID: 7799916

Step 3. SIRT3 deacetylates ACCS2, GLUD, IDH2, SOD2
Equation: NAD + Ack-ACCS2,AcK-GLUD,AcK-IDH2,Ack-SOD2 => ACCS2,GLUD,IDH2,SOD2 + 2'-O-acetyl-ADP-ribose + NAM
Takes place in: mitochondrial matrix
Enzyme or catalyst: SIRT3(?-399):Zn2+, NAD-dependent protein lysine deacetylase activity (EC 2.3.1.286)
Where:
  Ack-ACCS2,AcK-GLUD,AcK-IDH2,Ack-SOD2 = any of AcK-ACSS2, Ack-GLUD1, AcK-IDH2, AcK-SOD2
  AcK-ACSS2: with N6-acetyl-L-lysine at 418
  Ack-GLUD1: with N6-acetyl-L-lysine
  AcK-IDH2: with N6-acetyl-L-lysine at 413
  AcK-SOD2: with N6-acetyl-L-lysine at 122
  ACCS2,GLUD,IDH2,SOD2 = any of ACSS2, GLUD1, IDH2, SOD2
  2'-O-acetyl-ADP-ribose = 2''-O-acetyl-ADP-D-ribose(2-)
  SIRT3(?-399):Zn2+ = complex of Zn2+, SIRT3(?-399)
PMID: 16788062, 17923681, 18680753, 21172655

Step 4. SIRT5 deacetylates Cytochrome C
Equation: NAD + AcK-CYCS => 2'-O-acetyl-ADP-ribose + CYCS + NAM
Takes place in: mitochondrial intermembrane space
Enzyme or catalyst: SIRT5:Zn2+, NAD-dependent protein lysine deacetylase activity (active unit: SIRT5) (EC 2.3.1.286)
Where:
  AcK-CYCS: with N6-acetyl-L-lysine
  SIRT5:Zn2+ = complex of SIRT5, Zn2+
PMID: 18680753, 20680393

Genes (10): ACSS2, CYCS, GABPA, GABPB1, GLUD1, IDH2, SIRT3, SIRT4, SIRT5, SOD2